A KEGG organism pathway
Organism: Phyllostomus hastatus (greater spear-nosed bat) (Eukaryotes > Animals > Mammals > Chiroptera)
The steps and any description are KEGG's general ones. This genome's genes are matched to them by orthology.

Interactions and regulation (reference wiring, genes placed by orthology):
* [Protein]-N(epsilon)-(carboxymethyl)lysine/[Protein]-N(epsilon)-(carboxyethyl)lysine/[Protein]-pyrraline activates OLR1 and AGER.
* AGER indirectly activates Hydrogen peroxide/Superoxide.
* AGER indirectly activates the complex of RAC1 + CYBB + 123806190 [CYBA] + NCF1 + NCF2 + NCF4.
* The complex of RAC1 + CYBB + 123806190 [CYBA] + NCF1 + NCF2 + NCF4 activates Hydrogen peroxide/Superoxide.
* Hydrogen peroxide/Superoxide indirectly activates SRC.
* SRC activates RAC1, CDC42 and HRAS/KRAS/NRAS.
* SRC indirectly activates JAK2.
* JAK2 activates STAT3 by phosphorylation.
* HRAS/KRAS/NRAS activates MAPK1/MAPK3 and MAPK12 group (MAPK12, MAPK11, MAPK13, MAPK14).
* MAPK12 group indirectly activates NFKB1/RELA.
* NFKB1/RELA represses expression of NOS3 and BCL2.
* NFKB1/RELA activates SELE, SELP, ICAM1, VCAM1, 123817409 [CCL2], CXCL8/123831253 [IL8], MMP1/MMP9/123805510 [MMP3], FAS, IL1B, IL6 and TNF.
* MAPK1/MAPK3 indirectly activates NFKB1/RELA.
* CDC42 activates MAP2K4/MAP2K7 and MAP2K3/MAP2K6.
* MAP2K3/MAP2K6 activates MAPK12 group by phosphorylation.
* MAP2K4/MAP2K7 activates MAPK10/MAPK9/MAPK8 by phosphorylation.
* MAPK10/MAPK9/MAPK8 activates FOS/JUN by phosphorylation.
* FOS/JUN induces expression of 123817409 [CCL2], ICAM1 and CXCL8/123831253 [IL8].
* RAC1 activates MAP2K4/MAP2K7 and MAP2K3/MAP2K6.
* OLR1 activates ROCK2.
* OLR1 binds ARHGEF1.
* OLR1 indirectly activates MAPK10/MAPK9/MAPK8, PRKCA and the complex of RAC1 + CYBB + 123806190 [CYBA] + NCF1 + NCF2 + NCF4.
* ARHGEF1 activates MMP1 and RHOA/123824520 [RHOA].
* MMP1 activates RHOA/123824520 [RHOA].
* RHOA/123824520 [RHOA] activates ROCK2.
* ROCK2 inhibits NOS3 by phosphorylation.
* PRKCA indirectly activates POU2F2/POU2F1/POU2F3.
* POU2F2/POU2F1/POU2F3 induces expression of OLR1, CD40 and CD40LG.
* POU2F2/POU2F1/POU2F3 represses expression of 123825280 [CYP1A1] group (123825280 [CYP1A1], 123816495 [CYP2J], 123830867 [CYP2J], 123831702 [CYP2J]).
* MAPK10/MAPK9/MAPK8 indirectly inhibits SOD2.
* PIK3CA group (PIK3CA, PIK3CB, PIK3CD, PIK3R1, PIK3R2, 123832298 [PIK3R1_2_3]) activates Phosphatidylinositol-3,4,5-trisphosphate.
* Phosphatidylinositol-3,4,5-trisphosphate activates AKT1/AKT2/AKT3.
* AKT1/AKT2/AKT3 activates BCL2L1 and BCL2.
* AKT1/AKT2/AKT3 activates NOS3 by phosphorylation.
* AKT1/AKT2/AKT3 inhibits BAX and BAD by phosphorylation.
* HSPD1 group (HSPD1, HSPA8, HSPA2, HSPA4, HSP90AA1, HSP90AB1, HSP90B1, 123814497 [groEL], 123810362 [HSPA1_6_8], 123810504 [HSPA1_6_8]) activates TLR2.
* TLR2 activates the complex of MYD88 + TIRAP.
* NCF1 indirectly activates Hydrogen peroxide/Superoxide.
* LY96 binds TLR4.
* TLR4 activates the complex of MYD88 + TIRAP and 123818033 [TIRP].
* 123818033 [TIRP] activates TICAM1.
* TICAM1 activates the complex of TRAF3 + MIB1/MIB2.
* The complex of TRAF3 + MIB1/MIB2 activates TANK.
* TANK activates the complex of TBK1 + IKBKE.
* The complex of TBK1 + IKBKE activates IRF7 and IRF3 by phosphorylation.
* IRF7 induces expression of IFNB1 group (IFNB1, 123819865 [IFNA], 123819961 [IFNA], 123819962 [IFNA], 123820149 [IFNB]).
* IRF3 induces expression of IFNB1 group.
* CD14 activates TLR4.
* MYD88 activates the complex of IRAK1 + TRAF6 + IRAK4.
* TRAF6 activates the complex of MAP3K7 + TAB1 + TAB2.
* MAP3K7 activates CHUK/IKBKB/IKBKG, MAP2K3/MAP2K6 and MAP2K4/MAP2K7 by phosphorylation.
* CHUK/IKBKB/IKBKG phosphorylates NFKBIA.
* NFKB1/RELA induces expression of SELE, SELP, ICAM1, VCAM1, 123817409 [CCL2], CXCL8/123831253 [IL8], MMP1/MMP9/123805510 [MMP3], FAS, IL1B, IL6 and TNF.
* CD36 binds LYN.
* LYN activates PTK2 and VAV3/VAV1/VAV2.
* VAV3/VAV1/VAV2 activates RAC1.
* RAC1 activates the complex of CYBB + 123806190 [CYBA] + NCF1 + NCF2 + NCF4.
* The complex of PPARG + RXRA/RXRB/RXRG induces expression of CD36 and PPARG.
* TLR2/TLR4/TLR6 activates the complex of MYD88 + TIRAP.
* TLR2/TLR4/TLR6 indirectly activates MAPK1/MAPK3.
* MAPK1/MAPK3 indirectly activates RAP1A/RAP1B.
* RAP1A/RAP1B activates RAC1.
* OLR1 indirectly activates the complex of CYBB + 123806190 [CYBA] + NCF1 + NCF2 + NCF4.
* 123806190 [CYBA] activates Hydrogen peroxide/Superoxide.
* Hydrogen peroxide/Superoxide indirectly activates NFKB1/RELA.
* NFKB1/RELA induces expression of CCL5, 123816878 [CCL3] group (123816878 [CCL3], 123816947 [CCL3], 123816948 [CCL3], 123817439 [CCL3]), 123831057 [CXCL1_2_3]/123831238 [CXCL1_2_3], IL12A/IL12B, NLRP3, IL18 and OLR1.
* MYD88 activates the complex of IRAK1 + TRAF6 + IRAK4.
* Calcium cation activates CAMK2A group (CAMK2A, CAMK2B, CAMK2D, CAMK2G).
* CAMK2A group indirectly activates Hydrogen peroxide.
* TRAF6 activates the complex of MAP3K7 + TAB1 + TAB2.
* The complex of MAP3K7 + TAB1 + TAB2 activates CHUK/IKBKB/IKBKG by phosphorylation.
* NFKBIA dissociates from NFKB1/RELA.
* HSPA5 inhibits ATF6, EIF2AK3 and ERN1.
* ERN1 activates TRAF2.
* TRAF2 activates MAP3K7, MAP3K5 and XBP1.
* MAP3K5 activates MAPK10/MAPK9/MAPK8 by phosphorylation.
* MAP3K7 indirectly activates NFKB1/RELA.
* EIF2AK3 activates EIF2S1.
* EIF2S1 activates ATF4.
* ATF4 induces expression of DDIT3.
* DDIT3 induces expression of ERO1A.
* ERO1A indirectly activates ITPR1.
* NLRP3 binds PYCARD/123825599 [PYCARD].
* PYCARD/123825599 [PYCARD] binds CASP1.
* CASP1 activates CASP1.
* CASP1 activates IL1B and IL18.
* TNFSF10 activates 123827870 [TNFRSF10A_B]/123828317 [TNFRSF10A_B].
* 123827870 [TNFRSF10A_B]/123828317 [TNFRSF10A_B] indirectly activates CASP8.
* CASP8 activates BID/123819053 [BID], CASP6, CASP3 and CASP7.
* VLDLR activates PIK3CA group.
* Phosphatidylinositol-3,4,5-trisphosphate activates PDPK1 and PLCB2 group (PLCB2, PLCB1, PLCB4, PLCB3, PLCG1).
* PLCB2 group activates D-myo-Inositol 1,4,5-trisphosphate.
* PDPK1 activates AKT1/AKT2/AKT3.
* AKT1/AKT2/AKT3 inhibits GSK3B by phosphorylation.
* GSK3B inhibits NFATC1/NFATC2/NFATC3 by phosphorylation.
* Calcium cation binds CALM1 group (CALM1, CALML4, CALM2, CALM3, CALML3, CALML6, 123821009 [CALM], 123831240 [CALM]).
* CALM1 group activates PPP3CA group (PPP3CA, PPP3CB, PPP3CC, PPP3R1, PPP3R2).
* PPP3CA group activates NFATC1/NFATC2/NFATC3 by dephosphorylation.
* TNF activates TNFRSF1A.
* TNFRSF1A indirectly activates CASP8.
* FASLG activates FAS.
* FAS indirectly activates CASP8.
* OLR1 indirectly inhibits BCL2.
* OLR1 indirectly induces expression of BAX.
* BCL2 inhibits BAX.
* 123811546 [CYC] group (123811546 [CYC], 123811721 [CYC], 123826264 [CYC], 123826376 [CYC]) activates CASP9.
* 123811546 [CYC] group binds APAF1.
* CASP9 activates CASP6, CASP3 and CASP7.

Genes:
* PIK3CA (123826750): phosphatidylinositol 4,5-bisphosphate 3-kinase catalytic subunit alpha isoform [K00922; EC 2.7.1.153]
* PIK3CB (123830565): phosphatidylinositol 4,5-bisphosphate 3-kinase catalytic subunit beta isoform isoform X1 [K00922; EC 2.7.1.153]
* PIK3CD (123831922): phosphatidylinositol 4,5-bisphosphate 3-kinase catalytic subunit delta isoform isoform X1 [K00922; EC 2.7.1.153]
* PLCG1 (123814793): 1-phosphatidylinositol 4,5-bisphosphate phosphodiesterase gamma-1 isoform X1 [K01116; EC 3.1.4.11]
* CASP1 (123819732): caspase-1 [K01370; EC 3.4.22.36]
* MMP1 (123805463): matrix metalloproteinase-1 (interstitial collagenase) [K01388; EC 3.4.24.7]
* 123805510: stromelysin-1-like [K01394; EC 3.4.24.17]
* MMP9 (123815340): matrix metalloproteinase-9 [K01403; EC 3.4.24.35]
* APAF1 (123810711): apoptotic protease-activating factor 1 isoform X1 [K02084]
* BAD (123829336): bcl2-associated agonist of cell death [K02158]
* BAX (123830279): apoptosis regulator BAX [K02159]
* BCL2 (123826047): apoptosis regulator Bcl-2 [K02161]
* CALM1 (123808002): calmodulin-1 [K02183]
* CALML4 (123808036): calmodulin-like protein 4 isoform X1 [K02183]
* CALM2 (123811737): calmodulin-2 [K02183]
* 123821009: calmodulin-1-like [K02183]
* CALM3 (123823025): calmodulin-3 [K02183]
* CALML3 (123831226): calmodulin-like protein 3 [K02183]
* 123831240: calmodulin-like [K02183]
* CALML6 (123831845): calmodulin-like protein 6 isoform X1 [K02183]
* CASP3 (123807416): caspase-3 [K02187; EC 3.4.22.56]
* NFKB1 (123806785): nuclear factor NF-kappa-B p105 subunit isoform X1 [K02580]
* PIK3R1 (123824527): phosphatidylinositol 3-kinase regulatory subunit alpha isoform X1 [K02649]
* PIK3R2 (123828291): phosphatidylinositol 3-kinase regulatory subunit beta [K02649]
* 123832298: phosphatidylinositol 3-kinase regulatory subunit gamma isoform X1 [K02649]
* PRKCA (123817558): protein kinase C alpha type [K02677; EC 2.7.11.13]
* HRAS (123807317): GTPase HRas isoform X1 [K02833]
* GSK3B (123827255): glycogen synthase kinase-3 beta isoform X1 [K03083; EC 2.7.11.26]
* TNF (123810433): tumor necrosis factor isoform X1 [K03156]
* TNFRSF1A (123810612): tumor necrosis factor receptor superfamily member 1A isoform X1 [K03158]
* CD40 (123814884): tumor necrosis factor receptor superfamily member 5 isoform X1 [K03160]
* CD40LG (123819099): CD40 ligand [K03161]
* TRAF2 (123823598): TNF receptor-associated factor 2 isoform X1 [K03173; EC 2.3.2.27]
* TRAF3 (123808159): TNF receptor-associated factor 3 isoform X1 [K03174]
* TRAF6 (123809979): TNF receptor-associated factor 6 [K03175; EC 2.3.2.27]
* EIF2S1 (123808178): eukaryotic translation initiation factor 2 subunit 1 [K03237]
* 123810362: heat shock 70 kDa protein 1 [K03283]
* 123810504: heat shock 70 kDa protein 1-like [K03283]
* HSPA8 (123832579): heat shock cognate 71 kDa protein [K03283]
* 123814497: LOW QUALITY PROTEIN: 60 kDa heat shock protein, mitochondrial-like [K04077; EC 5.6.1.7]
* HSPD1 (123824498): 60 kDa heat shock protein, mitochondrial [K04077; EC 5.6.1.7]
* HSP90AA1 (123808632): heat shock protein HSP 90-alpha [K04079]
* HSP90AB1 (123821362): heat shock protein HSP 90-beta [K04079]
* PPP3CA (123806766): serine/threonine-protein phosphatase 2B catalytic subunit alpha isoform isoform X1 [K04348; EC 3.1.3.16]
* PPP3CB (123820880): serine/threonine-protein phosphatase 2B catalytic subunit beta isoform isoform X1 [K04348; EC 3.1.3.16]
* PPP3CC (123828197): serine/threonine-protein phosphatase 2B catalytic subunit gamma isoform isoform X1 [K04348; EC 3.1.3.16]
* RAP1A (123804635): ras-related protein Rap-1A [K04353]
* MAPK1 (123806569): mitogen-activated protein kinase 1 [K04371; EC 2.7.11.24]
* MAPK3 (123825523): mitogen-activated protein kinase 3 [K04371; EC 2.7.11.24]
* ATF4 (123816126): cyclic AMP-dependent transcription factor ATF-4 [K04374]
* FOS (123808226): proto-oncogene c-Fos [K04379]
* FASLG (123818449): tumor necrosis factor ligand superfamily member 6 [K04389]
* FAS (123829139): tumor necrosis factor receptor superfamily member 6 [K04390]
* CD14 (123813215): monocyte differentiation antigen CD14 [K04391]
* RAC1 (123810462): ras-related C3 botulinum toxin substrate 1 [K04392]
* CDC42 (123831835): cell division control protein 42 homolog isoform X1 [K04393]
* CASP6 (123806817): caspase-6 isoform X1 [K04396; EC 3.4.22.59]
* CASP7 (123828762): caspase-7 isoform X1 [K04397; EC 3.4.22.60]
* CASP8 (123824482): caspase-8 isoform X1 [K04398; EC 3.4.22.61]
* CASP9 (123832288): caspase-9 isoform X1 [K04399; EC 3.4.22.62]
* TAB1 (123816012): TGF-beta-activated kinase 1 and MAP3K7-binding protein 1 [K04403]
* TAB2 (123821688): TGF-beta-activated kinase 1 and MAP3K7-binding protein 2 isoform X1 [K04404]
* MAP3K5 (123821582): mitogen-activated protein kinase kinase kinase 5 [K04426; EC 2.7.11.25]
* MAP3K7 (123821751): mitogen-activated protein kinase kinase kinase 7 isoform X1 [K04427; EC 2.7.11.25]
* MAP2K4 (123809359): dual specificity mitogen-activated protein kinase kinase 4 isoform X1 [K04430; EC 2.7.12.2]
* MAP2K7 (123826609): dual specificity mitogen-activated protein kinase kinase 7 isoform X1 [K04431; EC 2.7.12.2]
* MAP2K3 (123809430): dual specificity mitogen-activated protein kinase kinase 3 isoform X1 [K04432; EC 2.7.12.2]
* MAP2K6 (123817154): dual specificity mitogen-activated protein kinase kinase 6 isoform X1 [K04433; EC 2.7.12.2]
* MAPK10 (123806902): mitogen-activated protein kinase 10 isoform X1 [K04440; EC 2.7.11.24]
* MAPK9 (123807193): mitogen-activated protein kinase 9 isoform X1 [K04440; EC 2.7.11.24]
* MAPK8 (123820887): mitogen-activated protein kinase 8 isoform X1 [K04440; EC 2.7.11.24]
* MAPK12 (123816206): mitogen-activated protein kinase 12 [K04441; EC 2.7.11.24]
* MAPK11 (123816247): mitogen-activated protein kinase 11 isoform X1 [K04441; EC 2.7.11.24]
* MAPK13 (123822258): mitogen-activated protein kinase 13 [K04441; EC 2.7.11.24]
* MAPK14 (123822259): mitogen-activated protein kinase 14 isoform X1 [K04441; EC 2.7.11.24]
* NFATC1 (123826011): nuclear factor of activated T-cells, cytoplasmic 1 isoform X1 [K04446]
* JAK2 (123819931): tyrosine-protein kinase JAK2 isoform X1 [K04447; EC 2.7.10.2]
* JUN (123831409): transcription factor AP-1 [K04448]
* TP53 (123809443): cellular tumor antigen p53 [K04451]
* DDIT3 (123812775): DNA damage-inducible transcript 3 protein [K04452]
* AKT1 (123808608): RAC-alpha serine/threonine-protein kinase [K04456; EC 2.7.11.1]
* AKT2 (123823743): RAC-beta serine/threonine-protein kinase [K04456; EC 2.7.11.1]
* AKT3 (123832297): RAC-gamma serine/threonine-protein kinase [K04456; EC 2.7.11.1]
* CHUK (123828668): inhibitor of nuclear factor kappa-B kinase subunit alpha isoform X1 [K04467; EC 2.7.11.10]
* 123824520: transforming protein RhoA-like isoform X1 [K04513]
* RHOA (123830380): transforming protein RhoA [K04513]
* CAMK2A (123806400): calcium/calmodulin-dependent protein kinase type II subunit alpha isoform X1 [K04515; EC 2.7.11.17]
* CAMK2B (123811379): calcium/calmodulin-dependent protein kinase type II subunit beta isoform X1 [K04515; EC 2.7.11.17]
* CAMK2D (123813723): calcium/calmodulin-dependent protein kinase type II subunit delta isoform X1 [K04515; EC 2.7.11.17]
* CAMK2G (123821027): calcium/calmodulin-dependent protein kinase type II subunit gamma isoform X1 [K04515; EC 2.7.11.17]
* IL1B (123811854): interleukin-1 beta [K04519]
* SOD2 (123821738): superoxide dismutase [Mn], mitochondrial [K04564; EC 1.15.1.1]
* BCL2L1 (123814855): bcl-2-like protein 1 isoform X1 [K04570]
* STAT3 (123816770): signal transducer and activator of transcription 3 isoform X1 [K04692]
* TNFSF10 (123827114): tumor necrosis factor ligand superfamily member 10 [K04721]
* 123827870: uncharacterized protein LOC123827870 [K04722]
* 123828317: tumor necrosis factor receptor superfamily member 10A-like isoform X1 [K04722]
* BID (123818775): BH3-interacting domain death agonist isoform X1 [K04726]
* 123819053: BH3 interacting domain death agonist [K04726]
* MYD88 (123830839): myeloid differentiation primary response protein MyD88 isoform X1 [K04729]
* IRAK1 (123823090): interleukin-1 receptor-associated kinase 1 isoform X1 [K04730; EC 2.7.11.1]
* IRAK4 (123812800): interleukin-1 receptor-associated kinase 4 isoform X1 [K04733; EC 2.7.11.1]
* NFKBIA (123825207): NF-kappa-B inhibitor alpha [K04734]
* RELA (123829518): transcription factor p65 [K04735]
* ITPR1 (123830469): inositol 1,4,5-trisphosphate receptor type 1 isoform X1 [K04958]
* LY96 (123825803): lymphocyte antigen 96 isoform X1 [K05400]
* TIRAP (123832566): toll-interleukin 1 receptor (TIR) domain-containing adaptor protein [K05403]
* IL6 (123811876): interleukin-6 isoform X1 [K05405]
* IL12A (123827188): interleukin-12 subunit alpha [K05406]
* 123816878: regakine-1-like [K05408]
* 123816947: C-C motif chemokine 3-like [K05408]
* 123816948: C-C motif chemokine 3-like 1 [K05408]
* 123817439: C-C motif chemokine 3-like 1 [K05408]
* 123818033: TRIF-related adaptor molecule [K05409]
* TBK1 (123812878): serine/threonine-protein kinase TBK1 isoform X1 [K05410; EC 2.7.11.10]
* IRF3 (123830327): interferon regulatory factor 3 [K05411]
* 123819865: interferon alpha [K05414]
* 123819961: interferon alpha [K05414]
* 123819962: interferon alpha [K05414]
* 123820149: interferon beta [K05415]
* IFNB1 (123820232): interferon beta [K05415]
* IL12B (123811597): interleukin-12 subunit beta [K05425]
* IL18 (123819718): interleukin 18 [K05482]
* 123831057: growth-regulated protein homolog [K05505]
* 123831238: growth-regulated protein homolog [K05505]
* NFE2L2 (123826398): nuclear factor erythroid 2-related factor 2 isoform X1 [K05638]
* ABCA1 (123819577): phospholipid-transporting ATPase ABCA1 isoform X1 [K05641]
* ABCG1 (123828011): ATP-binding cassette sub-family G member 1 isoform X1 [K05679]
* SRC (123814829): proto-oncogene tyrosine-protein kinase Src isoform X1 [K05704; EC 2.7.10.2]
* PTK2 (123833261): focal adhesion kinase 1 isoform X1 [K05725; EC 2.7.10.2]
* VAV3 (123804403): guanine nucleotide exchange factor VAV3 isoform X1 [K05730]
* VAV1 (123814146): proto-oncogene vav isoform X1 [K05730]
* VAV2 (123823384): guanine nucleotide exchange factor VAV2 isoform X1 [K05730]
* TICAM1 (123814049): toll-like receptor adapter molecule 1 [K05842]
* LYN (123833051): tyrosine-protein kinase Lyn isoform X1 [K05854; EC 2.7.10.2]
* PLCB2 (123808665): 1-phosphatidylinositol 4,5-bisphosphate phosphodiesterase beta-2 isoform X1 [K05858; EC 3.1.4.11]
* PLCB1 (123814755): 1-phosphatidylinositol 4,5-bisphosphate phosphodiesterase beta-1 isoform X1 [K05858; EC 3.1.4.11]
* PLCB4 (123814917): 1-phosphatidylinositol 4,5-bisphosphate phosphodiesterase beta-4 isoform X1 [K05858; EC 3.1.4.11]
* PLCB3 (123829335): 1-phosphatidylinositol 4,5-bisphosphate phosphodiesterase beta-3 [K05858; EC 3.1.4.11]
* CD36 (123811382): platelet glycoprotein 4 [K06259]
* PPP3R1 (123811378): calcineurin subunit B type 1 [K06268]
* PPP3R2 (123820198): calcineurin subunit B type 2 [K06268]
* PDPK1 (123807097): 3-phosphoinositide-dependent protein kinase 1 [K06276; EC 2.7.11.1]
* ICAM1 (123828517): intercellular adhesion molecule 1 [K06490]
* SELE (123818492): E-selectin [K06494]
* SELP (123818399): P-selectin [K06496]
* VCAM1 (123804644): vascular cell adhesion molecule 1 [K06527]
* IKBKB (123807522): inhibitor of nuclear factor kappa-B kinase subunit beta isoform X1 [K07209; EC 2.7.11.10]
* IKBKG (123823081): NF-kappa-B essential modulator isoform X1 [K07210]
* IKBKE (123820660): inhibitor of nuclear factor kappa-B kinase subunit epsilon isoform X1 [K07211; EC 2.7.11.10]
* 123825280: cytochrome P450 family 1 subfamily A1 [K07408; EC 1.14.14.1]
* 123816495: cytochrome P450 family 2 subfamily J [K07418; EC 1.14.14.1, 1.14.14.73, 1.14.14.74, 1.14.14.75]
* 123830867: cytochrome P450 family 2 subfamily J [K07418; EC 1.14.14.1, 1.14.14.73, 1.14.14.74, 1.14.14.75]
* 123831702: cytochrome P450 family 2 subfamily J [K07418; EC 1.14.14.1, 1.14.14.73, 1.14.14.74, 1.14.14.75]
* KRAS (123812406): GTPase KRas isoform X1 [K07827]
* NRAS (123804414): GTPase NRas [K07828]
* RAP1B (123812719): ras-related protein Rap-1b [K07836]
* 123806190: cytochrome b-245 light chain [K08009]
* NCF2 (123818495): neutrophil cytosol factor 2 isoform X1 [K08010]
* NCF1 (123806369): neutrophil cytosol factor 1 [K08011]
* NCF4 (123816131): neutrophil cytosol factor 4 [K08012]
* RXRA (123823408): retinoic acid receptor RXR-alpha isoform X1 [K08524]
* RXRB (123815812): retinoic acid receptor RXR-beta isoform X1 [K08525]
* RXRG (123818443): retinoic acid receptor RXR-gamma isoform X1 [K08526]
* PPARG (123814448): peroxisome proliferator-activated receptor gamma isoform X1 [K08530]
* 123811546: cytochrome c [K08738]
* 123811721: cytochrome c [K08738]
* 123826264: cytochrome c [K08738]
* 123826376: cytochrome c [K08738]
* APOA1 (123818762): apolipoprotein A-I [K08757]
* APOA4 (123818684): apolipoprotein A-IV [K08760]
* OLR1 (123819405): oxidized low-density lipoprotein receptor 1 [K08763]
* ERN1 (123816997): serine/threonine-protein kinase/endoribonuclease IRE1 [K08852; EC 2.7.11.1, 3.1.26.-]
* EIF2AK3 (123816301): eukaryotic translation initiation factor 2-alpha kinase 3 [K08860; EC 2.7.11.1]
* XBP1 (123811000): LOW QUALITY PROTEIN: X-box-binding protein 1 [K09027]
* ATF6 (123818349): cyclic AMP-dependent transcription factor ATF-6 alpha isoform X1 [K09054]
* POU2F2 (123818259): POU domain, class 2, transcription factor 2 isoform X1 [K09364]
* POU2F1 (123818325): POU domain, class 2, transcription factor 1 isoform X1 [K09364]
* POU2F3 (123818764): POU domain, class 2, transcription factor 3 isoform X1 [K09364]
* IRF7 (123807315): interferon regulatory factor 7 [K09447]
* HSP90B1 (123810694): endoplasmin [K09487]
* HSPA4 (123806468): heat shock 70 kDa protein 4 [K09489]
* HSPA5 (123823431): endoplasmic reticulum chaperone BiP [K09490; EC 5.6.1.10]
* CXCL8 (123831231): interleukin-8 [K10030]
* 123831253: C-X-C motif chemokine 15-like [K10030]
* TLR2 (123813727): toll-like receptor 2 [K10159]
* TLR4 (123820226): toll-like receptor 4 [K10160]
* TLR6 (123815836): toll-like receptor 6 isoform X1 [K10169]
* MIB1 (123826150): E3 ubiquitin-protein ligase mind-bomb [K10645; EC 2.3.2.27]
* MIB2 (123831652): E3 ubiquitin-protein ligase mind-bomb [K10645; EC 2.3.2.27]
* ERO1A (123808305): ERO1-like protein alpha [K10950; EC 1.8.4.-]
* ARHGEF1 (123818238): rho guanine nucleotide exchange factor 1 isoform X1 [K12330]
* LDLR (123828240): low-density lipoprotein receptor [K12473]
* CCL5 (123817355): C-C motif chemokine 5 [K12499]
* TANK (123813487): TRAF family member-associated NF-kappa-B activator isoform X1 [K12650]
* PYCARD (123825584): apoptosis-associated speck-like protein containing a CARD [K12799]
* 123825599: apoptosis-associated speck-like protein containing a CARD [K12799]
* NLRP3 (123826599): NACHT, LRR and PYD domains-containing protein 3 [K12800]
* NOS3 (123817951): nitric oxide synthase, endothelial [K13242; EC 1.14.13.39]
* APOB (123822410): apolipoprotein B [K14462]
* 123817409: C-C motif chemokine 2 [K14624]
* NFATC2 (123815210): nuclear factor of activated T-cells, cytoplasmic 2 isoform X1 [K17332]
* NFATC3 (123805975): nuclear factor of activated T-cells, cytoplasmic 3 isoform X1 [K17333]
* ROCK2 (123822396): rho-associated protein kinase 2 isoform X1 [K17388; EC 2.7.11.39]
* AGER (123810501): advanced glycosylation end product-specific receptor [K19722]
* VLDLR (123819890): very low-density lipoprotein receptor isoform X1 [K20053]
* CYBB (123832753): cytochrome b-245 heavy chain [K21421; EC 1.-.-.-]
* HSPA2 (123808589): heat shock-related 70 kDa protein 2 [K26598]

The pathway described above: Lipid and atherosclerosis - Phyllostomus hastatus (greater spear-nosed bat)
KEGG pathway phas05417
Class: Human Diseases > Cardiovascular disease

Atherosclerosis is a chronic inflammatory disease marked by a narrowing of the arteries from lipid-rich plaques present within the walls of arterial blood vessels. It represents the root cause of the majority of cardiovascular diseases (CVDs) and their complications, including conditions such as coronary artery disease, myocardial infarction and stroke.  An elevated level of low density lipoprotein (LDL) cholesterol constitutes a major risk factor for genesis of atherosclerosis. LDL can accumulate within the blood vessel wall and undergo modification by oxidation. Oxidized LDL (oxLDL) leads to endothelial dysfunction leading to expression of adhesion molecules and recruitment of monocyte in subendothelial space. The monocytes proliferate, differentiate into macrophages, and take up the lipoproteins, forming cholesterol-engorged "foam cells." With the time, the foam cells die, leaving a 'necrotic core' of crystalline cholesterol and cell debris. Smooth muscle cells proliferate and migrate into the region, laying down a protective cap over the lesion. Lectin-like oxidized low-density lipoprotein receptor-1 (LOX-1), which mediates the recognition and internalization of oxLDL, is involved in all of these events critical in the pathogenesis of atherosclerosis.
